A KEGG organism pathway
Organism: Alkalicoccobacillus gibsonii (Prokaryotes > Bacteria > Bacilli > Alkalicoccobacillus)
Derived from the reference map by orthology, which does not show that the pathway is active here.

[Reactions]
Formaldehyde => Formate. Formaldehyde + NAD+ + H2O <=> Formate + NADH + H+ (R00604, EC 1.2.1.46). Catalysed by glutathione-independent formaldehyde dehydrogenase: BGM20_14355.
Chloroacetaldehyde => Chloroacetic acid. Chloroacetaldehyde + NAD+ + H2O <=> Chloroacetic acid + NADH + H+ (R05286, EC 1.2.1.3). Catalysed by aldehyde dehydrogenase (NAD+): BGM20_13245, BGM20_14200, BGM20_13695, BGM20_04240.
Chloroacetic acid => Glycolate. Chloroacetic acid + H2O <=> Glycolate + Hydrochloric acid (R05287, EC 3.8.1.2). Catalysed by 2-haloacid dehalogenase: BGM20_18835.
trans-3-Chloro-2-propene-1-ol => trans-3-Chloroallyl aldehyde. trans-3-Chloro-2-propene-1-ol + NAD+ <=> trans-3-Chloroallyl aldehyde + NADH + H+ (R05233, EC 1.1.1.1). Catalysed by S-(hydroxymethyl)glutathione dehydrogenase / alcohol dehydrogenase: BGM20_07375.
trans-3-Chloroallyl aldehyde => trans-3-Chloroacrylic acid. trans-3-Chloroallyl aldehyde + H2O <=> trans-3-Chloroacrylic acid + 2 H+ (R05237, EC 1.2.1.3). Catalysed by aldehyde dehydrogenase (NAD+): BGM20_13245, BGM20_14200, BGM20_13695, BGM20_04240.
cis-3-Chloro-2-propene-1-ol => cis-3-Chloroallyl aldehyde. cis-3-Chloro-2-propene-1-ol + NAD+ <=> cis-3-Chloroallyl aldehyde + NADH + H+ (R05234, EC 1.1.1.1). Catalysed by S-(hydroxymethyl)glutathione dehydrogenase / alcohol dehydrogenase: BGM20_07375.
cis-3-Chloroallyl aldehyde => cis-3-Chloroacrylic acid. cis-3-Chloroallyl aldehyde + H2O <=> cis-3-Chloroacrylic acid + 2 H+ (R05238, EC 1.2.1.3). Catalysed by aldehyde dehydrogenase (NAD+): BGM20_13245, BGM20_14200, BGM20_13695, BGM20_04240.

The pathway described above: Chloroalkane and chloroalkene degradation - Alkalicoccobacillus gibsonii
KEGG pathway bgi00625
Class: Metabolism > Xenobiotics biodegradation and metabolism
